A KEGG organism pathway
Organism: Amycolatopsis mediterranei S699 (Prokaryotes > Bacteria > Actinomycetota > Amycolatopsis)
Genes are placed on KEGG's reference pathway by orthology. The organism may not use every step.

[Genes]
RAM_26985: preprotein translocase SecD subunit [K03072]
RAM_26980: preprotein translocase subunit SecF [K03074]
RAM_03035: preprotein translocase SecE subunit [K03073]
RAM_14235: preprotein translocase SecG subunit [K03075]
secY (RAM_03570): preprotein translocase subunit SecY [K03076]
RAM_26990: preprotein translocase, YajC subunit [K03210]
RAM_39405: preprotein translocase YidC subunit [K03217]
RAM_48015: preprotein translocase YidC subunit [K03217]
RAM_06170: preprotein translocase subunit SecA [K03070; EC 7.4.2.8]
RAM_41045: preprotein translocase subunit SecA [K03070; EC 7.4.2.8]
RAM_09675: signal recognition particle-docking protein FtsY [K03110]
RAM_09910: signal recognition particle protein [K03106; EC 3.6.5.4]
RAM_24850: sec-independent protein translocase protein TatA [K03116]
RAM_05440: sec-independent translocase [K03117]
RAM_24845: sec-independent protein translocase protein TatC [K03118]

The pathway described above: Bacterial secretion system - Amycolatopsis mediterranei S699
KEGG pathway amn03070
Class: Environmental Information Processing > Membrane transport
